A KEGG organism pathway
Organism: Anabaena cylindrica (Prokaryotes > Bacteria > Cyanobacteriota > Anabaena)
The steps and any description are KEGG's general ones. This genome's genes are matched to them by orthology.

Reaction sequence 1:
1. D-Fructose 6-phosphate => D-Mannose 6-phosphate. D-Mannose 6-phosphate <=> D-Fructose 6-phosphate (R00772, EC 5.3.1.8). Catalysed by mannose-6-phosphate isomerase: Anacy_2492, Anacy_4868.
2. D-Mannose 6-phosphate <=> D-Mannose 1-phosphate (R01818, EC 5.4.2.8). Catalysed by mannose-1-phosphate guanylyltransferase / phosphomannomutase: Anacy_0322.
3. D-Mannose 1-phosphate <=> GDP-mannose. GTP + D-Mannose 1-phosphate <=> Diphosphate + GDP-mannose (R00885, EC 2.7.7.13). Catalysed by mannose-1-phosphate guanylyltransferase: Anacy_2383.
4. GDP-mannose => GDP-4-dehydro-6-deoxy-D-mannose. GDP-mannose <=> GDP-4-dehydro-6-deoxy-D-mannose + H2O (R00888, EC 4.2.1.47). Catalysed by GDPmannose 4,6-dehydratase: Anacy_1605, Anacy_4761.
5. GDP-4-dehydro-6-deoxy-D-mannose => GDP-4-amino-4,6-dideoxy-alpha-D-mannose. GDP-4-amino-4,6-dideoxy-alpha-D-mannose + 2-Oxoglutarate <=> GDP-4-dehydro-6-deoxy-D-mannose + L-Glutamate (R10460, EC 2.6.1.102). Catalysed by perosamine synthetase: Anacy_6111, Anacy_1440.

Reaction sequence 2 (genes listed for only part of it):
1. D-Glucose 1-phosphate => dTDP-glucose. Reaction R02328. No gene is listed for this step.
2. dTDP-glucose => dTDP-4-oxo-6-deoxy-D-glucose. dTDP-glucose <=> dTDP-4-oxo-6-deoxy-D-glucose + H2O (R06513, EC 4.2.1.46). Catalysed by dTDP-glucose 4,6-dehydratase: Anacy_2845.
3. dTDP-4-oxo-6-deoxy-D-glucose <=> dTDP-4-dehydro-beta-L-rhamnose (R06514, EC 5.1.3.13). Catalysed by dTDP-4-dehydrorhamnose 3,5-epimerase: Anacy_0287.
4. dTDP-4-dehydro-beta-L-rhamnose => dTDP-L-rhamnose. dTDP-L-rhamnose + NADP+ <=> dTDP-4-dehydro-beta-L-rhamnose + NADPH + H+ (R02777, EC 1.1.1.133). Catalysed by dTDP-4-dehydrorhamnose reductase: Anacy_1934.

Further reactions:
UDP-glucose => UDP-glucuronate. UDP-glucose + H2O + 2 NAD+ <=> UDP-glucuronate + 2 NADH + 2 H+ (R00286, EC 1.1.1.22). Catalysed by UDPglucose 6-dehydrogenase: Anacy_3767.
D-Glucose 1-phosphate <=> CDP-glucose. CTP + D-Glucose 1-phosphate <=> Diphosphate + CDP-glucose (R00956, EC 2.7.7.33). Catalysed by glucose-1-phosphate cytidylyltransferase: Anacy_0296.
GDP-4-dehydro-6-deoxy-D-mannose => GDP-L-fucose. GDP-L-fucose + NADP+ <=> GDP-4-dehydro-6-deoxy-D-mannose + NADPH + H+ (R05692, EC 1.1.1.271). Catalysed by GDP-L-fucose synthase: Anacy_1604.
UDP-N-acetyl-alpha-D-glucosamine <=> UDP-N-acetyl-D-mannosamine (R00420, EC 5.1.3.14). Catalysed by UDP-N-acetylglucosamine 2-epimerase (non-hydrolysing): Anacy_3686.
N-Acetyl-alpha-D-glucosamine 1-phosphate => UDP-N-acetyl-alpha-D-glucosamine. UTP + N-Acetyl-alpha-D-glucosamine 1-phosphate <=> Diphosphate + UDP-N-acetyl-alpha-D-glucosamine (R00416, EC 2.7.7.23). Catalysed by bifunctional UDP-N-acetylglucosamine pyrophosphorylase / glucosamine-1-phosphate N-acetyltransferase: Anacy_5533.

Other genes on the map:
Anacy_2281: UDP-galactose 4-epimerase [K01784; EC 5.1.3.2]
Anacy_1441: UDP-glucose 4-epimerase [K01784; EC 5.1.3.2]
Anacy_1443: NAD-dependent epimerase/dehydratase [K01784; EC 5.1.3.2]
Anacy_1933: UDP-galactose 4-epimerase [K01784; EC 5.1.3.2]
Anacy_6112: UDP-glucose 4-epimerase [K01784; EC 5.1.3.2]
Anacy_6114: UDP-galactose 4-epimerase [K01784; EC 5.1.3.2]
Anacy_1936: UDP-galactopyranose mutase [K01854; EC 5.4.99.9]
Anacy_4905: UDP-galactopyranose mutase [K01854; EC 5.4.99.9]

This pathway is O-Antigen nucleotide sugar biosynthesis - Anabaena cylindrica.
KEGG pathway acy00541
Class: Metabolism > Glycan biosynthesis and metabolism

Modules complete in this genome:
GDP-L-Fuc biosynthesis, GDP-Man => GDP-L-Fuc (M01016)
GDP-D-Rha4N biosynthesis, Fru-6P => GDP-D-Rha4N (M01006)
